Alanine, aspartate and glutamate metabolism - Streptomyces xanthii
KEGG pathway sxn00250
Organism: Streptomyces xanthii (Prokaryotes > Bacteria > Actinomycetota > Streptomyces)
Projected from a reference pathway through KEGG orthologs, so not all of it need apply to this organism.
Class: Metabolism > Amino acid metabolism

[GABA (gamma-Aminobutyrate) shunt (module M00027, complete in this genome)]
1) L-Glutamate => 4-Aminobutanoate. L-Glutamate <=> 4-Aminobutanoate + CO2 (R00261, EC 4.1.1.15). Catalysed by glutamate decarboxylase: IAG42_19535.
2) 4-Aminobutanoate <=> Succinate semialdehyde. 4-Aminobutanoate + 2-Oxoglutarate <=> Succinate semialdehyde + L-Glutamate (R01648, EC 2.6.1.19). Catalysed by 4-aminobutyrate aminotransferase: IAG42_04870, IAG42_06560; 4-aminobutyrate aminotransferase / (S)-3-amino-2-methylpropionate transaminase / 5-aminovalerate transaminase: gabT (IAG42_09335).
3) Succinate semialdehyde => Succinate. Succinate semialdehyde + NAD+ + H2O <=> Succinate + NADH + H+ (R00713, EC 1.2.1.16). Catalysed by succinate-semialdehyde dehydrogenase / glutarate-semialdehyde dehydrogenase: IAG42_00440, IAG42_02140, IAG42_04865, IAG42_13870. Alternatively: Succinate semialdehyde + NADP+ + H2O <=> Succinate + NADPH + H+ (R00714, EC 1.2.1.16, 1.2.1.79). Catalysed by succinate-semialdehyde dehydrogenase / glutarate-semialdehyde dehydrogenase: IAG42_00440, IAG42_02140, IAG42_04865, IAG42_13870.

[Further reactions]
- L-Glutamate <=> Ammonia + 2-Oxoglutarate. L-Glutamate + NAD+ + H2O <=> 2-Oxoglutarate + Ammonia + NADH + H+ (R00243, EC 1.4.1.2, 1.4.1.3). Catalysed by glutamate dehydrogenase (NAD(P)+): IAG42_05240; glutamate dehydrogenase: IAG42_21420.
- L-Glutamate <=> Ammonia + 2-Oxoglutarate. L-Glutamate + NADP+ + H2O <=> 2-Oxoglutarate + Ammonia + NADPH + H+ (R00248, EC 1.4.1.13, 1.4.1.3, 1.4.1.4). Catalysed by glutamate dehydrogenase (NAD(P)+): IAG42_05240; glutamate dehydrogenase (NADP+): gdhA (IAG42_14820); glutamate synthase (NADPH) large chain: gltB (IAG42_26510); glutamate synthase (NADPH) small chain: IAG42_26515, IAG42_27000.
- L-Glutamine + 2-Oxoglutarate => L-Glutamate. 2 L-Glutamate + NADP+ <=> L-Glutamine + 2-Oxoglutarate + NADPH + H+ (R00114, EC 1.4.1.13). Catalysed by glutamate synthase (NADPH) large chain: gltB; glutamate synthase (NADPH) small chain: IAG42_26515, IAG42_27000.
- L-Glutamate => L-Glutamine. ATP + L-Glutamate + Ammonia <=> ADP + Orthophosphate + L-Glutamine (R00253, EC 6.3.1.2). Catalysed by glutamine synthetase: IAG42_25455, IAG42_25590, glnA (IAG42_25620), IAG42_29045.
- L-Glutamine => Ammonia + L-Glutamate. L-Glutamine + H2O <=> L-Glutamate + Ammonia (R00256, EC 3.5.1.2, 6.3.5.5). Catalysed by glutaminase: glsA (IAG42_32815); carbamoyl-phosphate synthase large subunit: carB (IAG42_29710); carbamoyl-phosphate synthase small subunit: carA (IAG42_29705); phosphoribosylformylglycinamidine synthase subunit PurQ / glutaminase: purQ (IAG42_16970).
- L-Glutamine => Carbamoyl phosphate. 2 ATP + L-Glutamine + HCO3- + H2O <=> 2 ADP + Orthophosphate + L-Glutamate + Carbamoyl phosphate (R00575, EC 6.3.5.5). Catalysed by carbamoyl-phosphate synthase large subunit: carB; carbamoyl-phosphate synthase small subunit: carA.
- L-Glutamine => D-Glucosamine 6-phosphate. L-Glutamine + D-Fructose 6-phosphate <=> L-Glutamate + D-Glucosamine 6-phosphate (R00768, EC 2.6.1.16). Catalysed by glutamine---fructose-6-phosphate transaminase (isomerizing): glmS (IAG42_22655), glmS (IAG42_14085).
- L-Glutamine => 5-Phosphoribosylamine. 5-Phosphoribosylamine + Diphosphate + L-Glutamate <=> L-Glutamine + 5-Phospho-alpha-D-ribose 1-diphosphate + H2O (R01072, EC 2.4.2.14). Catalysed by amidophosphoribosyltransferase: IAG42_16935.
- (S)-1-Pyrroline-5-carboxylate <=> L-Glutamate. (S)-1-Pyrroline-5-carboxylate + NAD+ + 2 H2O <=> L-Glutamate + NADH + H+ (R00707, EC 1.2.1.88). Catalysed by 1-pyrroline-5-carboxylate dehydrogenase: pruA (IAG42_10215).
- (S)-1-Pyrroline-5-carboxylate <=> L-Glutamate. (S)-1-Pyrroline-5-carboxylate + NADP+ + 2 H2O <=> L-Glutamate + NADPH + H+ (R00708, EC 1.2.1.88). Catalysed by 1-pyrroline-5-carboxylate dehydrogenase: pruA.
- L-Alanine <=> Pyruvate. L-Alanine + 2-Oxoglutarate <=> Pyruvate + L-Glutamate (R00258, EC 2.6.1.2). Catalysed by alanine-synthesizing transaminase: IAG42_06900, IAG42_12840.
- Pyruvate => L-Alanine. L-Alanine + NAD+ + H2O <=> Pyruvate + Ammonia + NADH + H+ (R00396, EC 1.4.1.1). Catalysed by alanine dehydrogenase: ald (IAG42_28005).
- L-Aspartate <=> Oxaloacetate. L-Aspartate + 2-Oxoglutarate <=> Oxaloacetate + L-Glutamate (R00355, EC 2.6.1.1). Catalysed by aspartate aminotransferase: IAG42_14415.
- L-Aspartate => Oxaloacetate. L-Aspartate + H2O + Oxygen <=> Oxaloacetate + Ammonia + Hydrogen peroxide (R00357, EC 1.4.3.16). Catalysed by L-aspartate oxidase: IAG42_19715.
- L-Asparagine => L-Aspartate. L-Asparagine + H2O <=> L-Aspartate + Ammonia (R00485, EC 3.5.1.1). Catalysed by L-asparaginase: IAG42_07580.
- L-Aspartate <=> L-Asparagine. ATP + L-Aspartate + L-Glutamine + H2O <=> AMP + Diphosphate + L-Asparagine + L-Glutamate (R00578, EC 6.3.5.4). Catalysed by asparagine synthase (glutamine-hydrolysing): asnB (IAG42_07135), IAG42_10060.
- L-Aspartate => N6-(1,2-Dicarboxyethyl)-AMP. GTP + IMP + L-Aspartate <=> GDP + Orthophosphate + N6-(1,2-Dicarboxyethyl)-AMP (R01135, EC 6.3.4.4). Catalysed by adenylosuccinate synthase: IAG42_18900.
- N6-(1,2-Dicarboxyethyl)-AMP => Fumarate. N6-(1,2-Dicarboxyethyl)-AMP <=> Fumarate + AMP (R01083, EC 4.3.2.2). Catalysed by adenylosuccinate lyase: IAG42_30695.
- L-Aspartate => N-Carbamoyl-L-aspartate. Carbamoyl phosphate + L-Aspartate <=> Orthophosphate + N-Carbamoyl-L-aspartate (R01397, EC 2.1.3.2). Catalysed by aspartate carbamoyltransferase catalytic subunit: IAG42_29690.
- L-Aspartate => N-(L-Arginino)succinate. ATP + L-Citrulline + L-Aspartate <=> AMP + Diphosphate + N-(L-Arginino)succinate (R01954, EC 6.3.4.5). Catalysed by argininosuccinate synthase: argG (IAG42_12260), IAG42_17875.
- N-(L-Arginino)succinate => Fumarate. N-(L-Arginino)succinate <=> Fumarate + L-Arginine (R01086, EC 4.3.2.1). Catalysed by argininosuccinate lyase: argH (IAG42_29230).

[Modules complete in this genome]
- GABA (gamma-Aminobutyrate) shunt (M00027)
